Organism: Shimia haliotis. Proteins placed by automatic annotation (unreviewed entries).

Member: tRNA (guanine(46)-N(7))-methyltransferase (EC 2.1.1.33). Genes: trmB (SAMN04488036_102249, A0A1I4CFR0)
  guanosine(46) in tRNA + S-adenosyl-L-methionine = N(7)-methylguanosine(46) in tRNA + S-adenosyl-L-homocysteine [RHEA:42708]

Pathway: N(7)-methylguanine-tRNA biosynthesis (trna modification) in Shimia haliotis.
